Glycerolipid metabolism - Pseudomonas beijingensis
KEGG pathway pbej00561
Organism: Pseudomonas beijingensis (Prokaryotes > Bacteria > other Gammaproteobacteria > Pseudomonas)
Projected from a reference pathway through KEGG orthologs, so not all of it need apply to this organism.
Only part of this genome's gene assignments is listed here.
Class: Metabolism > Lipid metabolism

Reactions
- sn-Glycerol 3-phosphate => 1-Acyl-sn-glycerol 3-phosphate. sn-Glycerol 3-phosphate + Acyl-CoA <=> 1-Acyl-sn-glycerol 3-phosphate + CoA (R00851, EC 2.3.1.15). Catalysed by glycerol-3-phosphate O-acyltransferase: plsB (PSH84_10140).
- Glycerol => sn-Glycerol 3-phosphate. ATP + Glycerol <=> ADP + sn-Glycerol 3-phosphate (R00847, EC 2.7.1.30). Catalysed by glycerol kinase: glpK (PSH84_02735).
- Acyl phosphate + sn-Glycerol 3-phosphate => 1-Acyl-sn-glycerol 3-phosphate. Acyl phosphate + sn-Glycerol 3-phosphate <=> 1-Acyl-sn-glycerol 3-phosphate + Orthophosphate (R12241, EC 2.3.1.275). Catalysed by acyl phosphate:glycerol-3-phosphate acyltransferase: plsY (PSH84_25910).
- D-Glycerate => 2-Phospho-D-glycerate. D-Glycerate + ATP <=> 2-Phospho-D-glycerate + ADP (R08572, EC 2.7.1.165). Catalysed by glycerate 2-kinase: PSH84_22075.
- Acyl-[acyl-carrier protein] => Acyl phosphate. Acyl-[acyl-carrier protein] + Orthophosphate <=> Acyl phosphate + Acyl-carrier protein (R12240, EC 2.3.1.274). Catalysed by phosphate acyltransferase: plsX (PSH84_04640).
